One subsystem of AGORA2 Lactococcus garvieae TB25, a genome-scale metabolic model of Lactococcus garvieae TB25, version 2.01: 5 reactions and 5 genes.
Reactions are grouped by the subsystem they have in other AGORA2 strains.

- 2-Hydroxy-3-oxoadipate + Carbon dioxide ⇌ 2-Oxoglutarate + glyoxylate + proton in the cytoplasm. 2-Hydroxy-3-oxoadipate glyoxylate-lyase (carboxylating), encoded by KS7_RS0102605.
- 2-phosphonatoglycolate(3-) + Water → glycolate + hydrogenphosphate in the cytoplasm. Phosphoglycolate Phosphatase (EC 3.1.3.18), encoded by KS7_RS0101965. MetaNetX MNXR4193.
- 2-Hydroxy-3-oxopropanoate + proton + Nicotinamide adenine dinucleotide - reduced → D-glycerate + Nicotinamide adenine dinucleotide in the cytoplasm. tartronate semialdehyde reductase irreversible, encoded by KS7_RS0106120 or KS7_RS0106120.
- ATP + D-glycerate → D-Glycerate 2-phosphate + ADP + proton in the cytoplasm. Glycerate Kinase (EC 2.7.1.165, 2.7.1.31), encoded by KS7_RS0108570 or WP_019292648.1. KEGG R08572; MetaNetX MNXR100329.
- 2-Hydroxy-3-oxopropanoate + proton + Nicotinamide adenine dinucleotide phosphate - reduced ⇌ D-glycerate + Nicotinamide adenine dinucleotide phosphate in the cytoplasm. tartronate semialdehyde reductase, NADP (EC 1.1.1.60), encoded by KS7_RS0106120 or KS7_RS0106120. MetaNetX MNXR6034.

Subsystem: Glyoxylate and dicarboxylate metabolism